EMBL GEMs Aerococcus suis DSM 21500: Glycerophospholipid metabolism
Organism: Aerococcus suis DSM 21500
34 reactions and 7 genes.
The model file names no subsystems; reactions are grouped by the subsystem or pathway that their identifiers have in BiGG, VMH, KEGG or MetaCyc, so a group may be only a fragment of its pathway.

- Dodecanoyl-ACP (n-C12:0ACP) + H+ + Phosphate -> Acyl carrier protein + Dodecanoly-phosphate (n-C12:0) in the cytosol. Acyl-(acyl carrier protein):phosphate acyltransferase (C12:0), encoded by WP_084097955.1.
- Dodecanoly-phosphate (n-C12:0) + Glycerol 3-phosphate -> 1-dodecanoyl-sn-glycerol 3-phosphate + H+ + Phosphate in the cytosol. Acyl-phosphate:glycerol-3-phosphate acyltransferase (C12:0), encoded by WP_084098155.1.
- 1-dodecanoyl-sn-glycerol 3-phosphate + Dodecanoyl-ACP (n-C12:0ACP) -> Acyl carrier protein + 1,2-didodecanoyl-sn-glycerol 3-phosphate in the cytosol. 1-tetradecanoyl-sn-glycerol 3-phosphate O-acyltransferase (n-C12:0) (EC 2.3.1.51), no gene assigned.
- CTP + H+ + 1,2-didodecanoyl-sn-glycerol 3-phosphate -> CDP-1,2-didodecanoylglycerol + Diphosphate in the cytosol. CDP-diacylglycerol synthetase (n-C12:0) (EC 2.7.7.41), encoded by WP_084097737.1.
- CDP-1,2-didodecanoylglycerol + L-Serine -> CMP + H+ + Phosphatidylserine (didodecanoyl, n-C12:0) in the cytosol. Phosphatidylserine syntase (n-C12:0) (EC 2.7.8.8), no gene assigned.
- H+ + Phosphatidylserine (didodecanoyl, n-C12:0) -> CO2 + Phosphatidylethanolamine (didodecanoyl, n-C12:0) in the cytosol. Phosphatidylserine decarboxylase (n-C12:0) (EC 4.1.1.65), no gene assigned.
- H2O + 1,2-didodecanoyl-sn-glycerol 3-phosphate -> 1,2-Diacyl-sn-glycerol (didodecanoyl, n-C12:0) + Phosphate in the cytosol. Phosphatidate phosphatase (n-C12:0), no gene assigned.
- 1,2-Diacyl-sn-glycerol (didodecanoyl, n-C12:0) + ATP -> ADP + H+ + 1,2-didodecanoyl-sn-glycerol 3-phosphate in the cytosol. Diacylglycerol kinase (n-C12:0), encoded by WP_084098294.1.
- Dodecanoly-phosphate (n-C12:0) + H2O -> Dodecanoate (n-C12:0) + 2 H+ + Phosphate in the cytosol. Acylphosphatase (C12:0), encoded by WP_084098822.1.
- H+ + Myristoyl-ACP (n-C14:0ACP) + Phosphate -> Acyl carrier protein + Tetradecanoyl-phosphate (n-C14:0) in the cytosol. Acyl-(acyl carrier protein):phosphate acyltransferase (C14:0), encoded by WP_084097955.1.
- H2O + Tetradecanoyl-phosphate (n-C14:0) -> 2 H+ + Phosphate + Tetradecanoate (n-C14:0) in the cytosol. Acylphosphatase (C14:0), encoded by WP_084098822.1.
- H+ + Phosphate + Cis-tetradec-7-enoyl-[acyl-carrier protein] (n-C14:1) -> Acyl carrier protein + Tetradecanoyl-phosphate (n-C14:1) in the cytosol. Acyl-(acyl carrier protein):phosphate acyltransferase (C14:1), encoded by WP_084097955.1.
- H2O + Tetradecanoyl-phosphate (n-C14:1) -> 2 H+ + Phosphate + Tetradecenoate (n-C14:1) in the cytosol. Acylphosphatase (C14:1), encoded by WP_084098822.1.
- 2-Acyl-sn-glycero-3-phosphoethanolamine (n-C14:1) + ATP + Tetradecenoate (n-C14:1) -> AMP + Phosphatidylethanolamine (ditetradec-7-enoyl, n-C14:1) + Diphosphate in the cytosol. 2-acyl-glycerophospho-ethanolamine acyltransferase (n-C14:1), no gene assigned.
- H+ + Palmitoyl-ACP (n-C16:0ACP) + Phosphate -> Acyl carrier protein + Hexadecanoyl-phosphate (n-C16:0) in the cytosol. Acyl-(acyl carrier protein):phosphate acyltransferase (C16:0), encoded by WP_084097955.1.
- H2O + Hexadecanoyl-phosphate (n-C16:0) -> 2 H+ + Hexadecanoate (n-C16:0) + Phosphate in the cytosol. Acylphosphatase (C16:0), encoded by WP_084098822.1.
- H+ + Cis-hexadec-9-enoyl-[acyl-carrier protein] (n-C16:1) + Phosphate -> Acyl carrier protein + Hexadecanoyl-phosphate (n-C16:1) in the cytosol. Acyl-(acyl carrier protein):phosphate acyltransferase (C16:1), encoded by WP_084097955.1.
- H2O + Hexadecanoyl-phosphate (n-C16:1) -> 2 H+ + Hexadecenoate (n-C16:1) + Phosphate in the cytosol. Acylphosphatase (C16:1), encoded by WP_084098822.1.
- H+ + Octadecanoyl-ACP (n-C18:0ACP) + Phosphate -> Acyl carrier protein + Octadecanoyl-phosphate (n-C18:0) in the cytosol. Acyl-(acyl carrier protein):phosphate acyltransferase (C18:0), encoded by WP_084097955.1.
- H2O + Octadecanoyl-phosphate (n-C18:0) -> 2 H+ + Octadecanoate (n-C18:0) + Phosphate in the cytosol. Acylphosphatase (C18:0), encoded by WP_084098822.1.
- H+ + Cis-octadec-11-enoyl-[acyl-carrier protein] (n-C18:1) + Phosphate -> Acyl carrier protein + Octadecanoyl-phosphate (n-C18:1) in the cytosol. Acyl-(acyl carrier protein):phosphate acyltransferase (C18:1), encoded by WP_084097955.1.
- H2O + Octadecanoyl-phosphate (n-C18:1) -> 2 H+ + Octadecenoate (n-C18:1) + Phosphate in the cytosol. Acylphosphatase (C18:1), encoded by WP_084098822.1.
- 2-Acyl-sn-glycero-3-phosphoethanolamine (n-C18:1) + ATP + Octadecenoate (n-C18:1) -> AMP + Phosphatidylethanolamine (dioctadec-11-enoyl, n-C18:1) + Diphosphate in the cytosol. 2-acyl-glycerophospho-ethanolamine acyltransferase (n-C18:1), no gene assigned.
- Acetol + H+ + NADH -> (R)-Propane-1,2-diol + NAD+ in the cytosol. Aldose reductase (acetol), encoded by WP_084099168.1.
- 1,2-Diacyl-sn-glycerol (dihexadecanoyl, n-C16:0) + ATP -> ADP + H+ + 1,2-dihexadecanoyl-sn-glycerol 3-phosphate in the cytosol. Diacylglycerol kinase (n-C16:0) (EC 2.7.1.107), encoded by WP_084098294.1.
- CTP + H+ + 1,2-dihexadecanoyl-sn-glycerol 3-phosphate -> CDP-1,2-dihexadecanoylglycerol + Diphosphate in the cytosol. CDP-diacylglycerol synthetase (n-C16:0) (EC 2.7.7.41), encoded by WP_084097737.1.
- CDP-1,2-dihexadecanoylglycerol + Myo-Inositol -> CMP + H+ + Phosphatidyl 1D myo inositol in the cytosol. CDPPT160, no gene assigned.
- 2-Acyl-sn-glycero-3-phosphoethanolamine (n-C12:0) + H2O -> Dodecanoate (n-C12:0) + Sn-Glycero-3-phosphoethanolamine + H+ in the cytosol. Lysophospholipase L2 (2-acylglycerophosphoethanolamine, n-C12:0), no gene assigned.
- Sn-Glycero-3-phosphoethanolamine + H2O -> Ethanolamine + Glycerol 3-phosphate + H+ in the cytosol. Glycerophosphodiester phosphodiesterase (Glycerophosphoethanolamine) (EC 3.1.4.46), no gene assigned.
- Glycerol 3-phosphate + NAD+ <-> Dihydroxyacetone phosphate + H+ + NADH in the cytosol. Glycerol-3-phosphate dehydrogenase (NAD) (EC 1.1.1.94), encoded by WP_084099301.1.
- H2O + Phosphatidylethanolamine (didodecanoyl, n-C12:0) -> 2-Acyl-sn-glycero-3-phosphoethanolamine (n-C12:0) + Dodecanoate (n-C12:0) + H+ in the periplasm. Phospholipase A1 (phosphatidylethanolamine, n-C12:0) (periplasm), no gene assigned.
- H2O + Phosphatidylethanolamine (ditetradec-7-enoyl, n-C14:1) -> 2-Acyl-sn-glycero-3-phosphoethanolamine (n-C14:1) + H+ + Tetradecenoate (n-C14:1) in the periplasm. Phospholipase A1 (phosphatidylethanolamine, n-C14:1) (periplasm), no gene assigned.
- H2O + Phosphatidylethanolamine (dioctadec-11-enoyl, n-C18:1) -> 2-Acyl-sn-glycero-3-phosphoethanolamine (n-C18:1) + H+ + Octadecenoate (n-C18:1) in the periplasm. Phospholipase A1 (phosphatidylethanolamine, n-C18:1) (periplasm), no gene assigned.
- 5 H+ + 3 NADH + Sulfite -> 3 H2O + Hydrogen sulfide + 3 NAD+ in the cytosol. Sulfite reductase, no gene assigned.

Genes: WP_084097955.1, WP_084099168.1, WP_084098155.1, WP_084098822.1, WP_084098294.1, WP_084097737.1, WP_084099301.1